Organism: Galdieria sulphuraria
Source: MapMan bin assignment (Mercator4 X4, Ensembl Plants 39)

Cytosolic fructose-bisphosphate aldolase (1):
Gasu_01050

Cytosolic fructose-1,6-bisphosphatase (1):
- Gasu_13870 (fructose-1,6-bisphosphatase I)

Cytosolic phosphoglucose isomerase (2):
- Gasu_20100 (glucose-6-phosphate isomerase)
- Gasu_55050 (glucose-6-phosphate isomerase)

Cytosolic UDP-glucose pyrophosphorylase (1):
- Gasu_00860 (UTP--glucose-1-phosphate uridylyltransferase)

Synthase (1):
Gasu_03810

Phosphatase (1):
Gasu_32680

MapMan bin: Carbohydrate metabolism > sucrose metabolism > synthesis
Identifier: 3.1.2
Parent bin: Carbohydrate metabolism > sucrose metabolism
Child terms with annotated genes: Carbohydrate metabolism > sucrose metabolism > synthesis > cytosolic fructose-bisphosphate aldolase (1); Carbohydrate metabolism > sucrose metabolism > synthesis > cytosolic fructose-1,6-bisphosphatase (1); Carbohydrate metabolism > sucrose metabolism > synthesis > cytosolic phosphoglucose isomerase (2); Carbohydrate metabolism > sucrose metabolism > synthesis > cytosolic UDP-glucose pyrophosphorylase (1); Carbohydrate metabolism > sucrose metabolism > synthesis > sucrose-phosphate synthase (1); Carbohydrate metabolism > sucrose metabolism > synthesis > sucrose-phosphate phosphatase (1)
